# Brassinosteroid biosynthesis - Hordeum vulgare subsp. vulgare (domesticated barley)
KEGG pathway hvg00905
Organism: Hordeum vulgare subsp. vulgare (domesticated barley) (Eukaryotes > Plants > Monocots > Grass family)
The steps and any description are KEGG's general ones. This genome's genes are matched to them by orthology.
Class: Metabolism > Metabolism of terpenoids and polyketides

Castasterone biosynthesis, plants, campesterol => castasterone (module M00371, partly present)
1. Campesterol => 22alpha-Hydroxy-campesterol. Campesterol + Oxygen + [Reduced NADPH---hemoprotein reductase] <=> 22alpha-Hydroxy-campesterol + [Oxidized NADPH---hemoprotein reductase] + H2O (R07445, EC 1.14.14.178). Catalysed by steroid 22S-hydroxylase: 123449233; steroid 22S-hydroxylase: 123426969.
2. 22alpha-Hydroxy-campesterol => (22S)-22-Hydroxycampest-4-en-3-one. 22alpha-Hydroxy-campesterol + [Reduced NADPH---hemoprotein reductase] + Oxygen <=> (22S)-22-Hydroxycampest-4-en-3-one + [Oxidized NADPH---hemoprotein reductase] + 2 H2O (R07446, EC 1.14.19.79). Catalysed by 3beta,22alpha-dihydroxysteroid 3-dehydrogenase: 123396733.
3. (22S)-22-Hydroxycampest-4-en-3-one => 22alpha-Hydroxy-5alpha-campestan-3-one. (22S)-22-Hydroxycampest-4-en-3-one + NADPH + H+ <=> 22alpha-Hydroxy-5alpha-campestan-3-one + NADP+ (R07447, EC 1.3.1.22). Catalysed by steroid 5-alpha-reductase: 123440527.
4. 22alpha-Hydroxy-5alpha-campestan-3-one => 3-Dehydro-6-deoxoteasterone. Reaction R07791. No gene is listed for this step.
5. 3-Dehydro-6-deoxoteasterone <=> 6-Deoxotyphasterol. Reaction R07473. No gene is listed for this step.
6. 6-Deoxotyphasterol => 6-Deoxocastasterone. 6-Deoxotyphasterol + NADPH + H+ + Oxygen <=> 6-Deoxocastasterone + NADP+ + H2O (R07474, EC 1.14.-.-). Catalysed by typhasterol/6-deoxotyphasterol 2alpha-hydroxylase: 123395353, 123395410, 123396059, 123413001, 123430737, 123431322.
7. 6-Deoxocastasterone => 6alpha-Hydroxycastasterone. 6-Deoxocastasterone + Oxygen + [Reduced NADPH---hemoprotein reductase] <=> 6alpha-Hydroxycastasterone + H2O + [Oxidized NADPH---hemoprotein reductase] (R07450, EC 1.14.14.179). Catalysed by brassinosteroid 6-oxygenase: 123431500, 123431503.
8. 6alpha-Hydroxycastasterone => Castasterone. 6alpha-Hydroxycastasterone + Oxygen + [Reduced NADPH---hemoprotein reductase] <=> Castasterone + 2 H2O + [Oxidized NADPH---hemoprotein reductase] (R07451, EC 1.14.14.179). Catalysed by brassinosteroid 6-oxygenase: 123431500, 123431503.

Further reactions
  Campest-4-en-3-one => 5alpha-Campestan-3-one. Campest-4-en-3-one + NADPH + H+ <=> 5alpha-Campestan-3-one + NADP+ (R07429, EC 1.3.1.22). Catalysed by steroid 5-alpha-reductase: 123440527.
  5alpha-Campestan-3-one => 22alpha-Hydroxy-5alpha-campestan-3-one. 5alpha-Campestan-3-one + Oxygen + [Reduced NADPH---hemoprotein reductase] <=> 22alpha-Hydroxy-5alpha-campestan-3-one + [Oxidized NADPH---hemoprotein reductase] + H2O (R07453, EC 1.14.14.178). Catalysed by steroid 22S-hydroxylase: 123449233; steroid 22S-hydroxylase: 123426969.
  6-Deoxoteasterone <=> 3-Dehydro-6-deoxoteasterone (R07449, EC 1.14.-.-). Catalysed by steroid 3-oxidase: 123442877.
  3-Dehydro-6-deoxoteasterone => 3-Dehydroteasterone. 3-Dehydro-6-deoxoteasterone + 2 Oxygen + 2 [Reduced NADPH---hemoprotein reductase] <=> 3-Dehydroteasterone + 3 H2O + 2 [Oxidized NADPH---hemoprotein reductase] (R07457, EC 1.14.14.179). Catalysed by brassinosteroid 6-oxygenase: 123431500, 123431503.
  Typhasterol => Castasterone. Typhasterol + NADPH + H+ + Oxygen <=> Castasterone + NADP+ + H2O (R07470, EC 1.14.-.-). Catalysed by typhasterol/6-deoxotyphasterol 2alpha-hydroxylase: 123395353, 123395410, 123396059, 123413001, 123430737, 123431322.
  Brassinolide <=> 26-Hydroxybrassinolide (R09762, EC 1.14.-.-). Catalysed by PHYB activation tagged suppressor 1: 123401830, 123408749, 123425011, 123443033.
  Castasterone <=> 26-Hydroxycastasterone (R09761, EC 1.14.-.-). Catalysed by PHYB activation tagged suppressor 1: 123401830, 123408749, 123425011, 123443033.
  6-Deoxoteasterone => Teasterone. 6-Deoxoteasterone + 2 Oxygen + 2 [Reduced NADPH---hemoprotein reductase] <=> Teasterone + 3 H2O + 2 [Oxidized NADPH---hemoprotein reductase] (R07455, EC 1.14.14.179). Catalysed by brassinosteroid 6-oxygenase: 123431500, 123431503.
  Teasterone <=> 3-Dehydroteasterone (R07444, EC 1.14.-.-). Catalysed by steroid 3-oxidase: 123442877.
  6-Deoxoteasterone <=> 3-Dehydro-6-deoxoteasterone. 6-Deoxoteasterone + [Reduced NADPH---hemoprotein reductase] + Oxygen <=> 3-Dehydro-6-deoxoteasterone + [Oxidized NADPH---hemoprotein reductase] + 2 H2O (R12965, EC 1.14.19.79). Catalysed by 3beta,22alpha-dihydroxysteroid 3-dehydrogenase: 123396733.
  6-Deoxotyphasterol => Typhasterol. 6-Deoxotyphasterol + 2 Oxygen + 2 [Reduced NADPH---hemoprotein reductase] <=> Typhasterol + 3 H2O + 2 [Oxidized NADPH---hemoprotein reductase] (R07458, EC 1.14.14.179). Catalysed by brassinosteroid 6-oxygenase: 123431500, 123431503.
  Campestanol => 6-Deoxocathasterone. Campestanol + Oxygen + [Reduced NADPH---hemoprotein reductase] <=> 6-Deoxocathasterone + [Oxidized NADPH---hemoprotein reductase] + H2O (R07454, EC 1.14.14.178). Catalysed by steroid 22S-hydroxylase: 123449233; steroid 22S-hydroxylase: 123426969.
  6-Oxocampestanol => Cathasterone. 6-Oxocampestanol + Oxygen + NADPH <=> Cathasterone + NADP+ + H2O (R07430, EC 1.14.13.-). Catalysed by steroid 22S-hydroxylase: 123449233.
  Campest-4-en-3-one => (22S)-22-Hydroxycampest-4-en-3-one. Campest-4-en-3-one + Oxygen + [Reduced NADPH---hemoprotein reductase] <=> (22S)-22-Hydroxycampest-4-en-3-one + [Oxidized NADPH---hemoprotein reductase] + H2O (R07452, EC 1.14.14.178). Catalysed by steroid 22S-hydroxylase: 123449233; steroid 22S-hydroxylase: 123426969.
